Pathway: Citrate cycle (TCA cycle) - Cyphomyrmex costatus
KEGG pathway ccoa00020
Organism: Cyphomyrmex costatus (Eukaryotes > Animals > Insects > Hymenoptera)
Derived from the reference map by orthology, which does not show that the pathway is active here.
Only part of this genome's gene assignments is listed here.
Class: Metabolism > Carbohydrate metabolism

## Citrate cycle, second carbon oxidation, 2-oxoglutarate => oxaloacetate (module M00011, complete in this genome)
Step 1: 2-Oxoglutarate + Enzyme N6-(lipoyl)lysine => [Dihydrolipoyllysine-residue succinyltransferase] S-succinyldihydrolipoyllysine. Reaction R00621 then R03316 or R01700.
Step 2: [Dihydrolipoyllysine-residue succinyltransferase] S-succinyldihydrolipoyllysine <=> Succinyl-CoA + Enzyme N6-(dihydrolipoyl)lysine. Succinyl-CoA + Enzyme N6-(dihydrolipoyl)lysine <=> CoA + [Dihydrolipoyllysine-residue succinyltransferase] S-succinyldihydrolipoyllysine (R02570, EC 2.3.1.61). Catalysed by 2-oxoglutarate dehydrogenase E2 component (dihydrolipoamide succinyltransferase): 108773417.
Step 3: Enzyme N6-(dihydrolipoyl)lysine <=> Enzyme N6-(lipoyl)lysine. Enzyme N6-(dihydrolipoyl)lysine + NAD+ <=> Enzyme N6-(lipoyl)lysine + NADH + H+ (R07618, EC 1.8.1.4). Catalysed by dihydrolipoyl dehydrogenase: 108773589.
Step 4: Succinyl-CoA <=> Succinate. GTP + Succinate + CoA <=> GDP + Orthophosphate + Succinyl-CoA (R00432, EC 6.2.1.4). Catalysed by succinyl-CoA synthetase alpha subunit: Scsalpha1 (108774433); succinyl-CoA synthetase beta subunit: ScsbetaA (108779665). Alternatively: ITP + Succinate + CoA <=> IDP + Orthophosphate + Succinyl-CoA (R00727, EC 6.2.1.4). Catalysed by succinyl-CoA synthetase alpha subunit: Scsalpha1; succinyl-CoA synthetase beta subunit: ScsbetaA.
Step 5: Succinate <=> Fumarate. Quinone + Succinate <=> Hydroquinone + Fumarate (R02164, EC 1.3.5.1). Catalysed by succinate dehydrogenase (ubiquinone) cytochrome b560 subunit: 108780944; succinate dehydrogenase (ubiquinone) membrane anchor subunit: SdhD (108776844).
Step 6: Fumarate <=> (S)-Malate. (S)-Malate <=> Fumarate + H2O (R01082, EC 4.2.1.2). Catalysed by fumarate hydratase, class II: 108782081.
Step 7: (S)-Malate <=> Oxaloacetate. (S)-Malate + NAD+ <=> Oxaloacetate + NADH + H+ (R00342, EC 1.1.1.37). Catalysed by malate dehydrogenase: Mdh1 (108782795); malate dehydrogenase: Mdh2 (108778751).

## Citrate cycle, first carbon oxidation, oxaloacetate => 2-oxoglutarate (module M00010, complete in this genome)
Step 1: Oxaloacetate + Acetyl-CoA <=> Citrate. Reaction R00351.
Step 2: Citrate <=> Isocitrate. Citrate <=> cis-Aconitate + H2O (R01325, EC 4.2.1.3). Catalysed by aconitate hydratase: 108783608. Then: Isocitrate <=> cis-Aconitate + H2O (R01900, EC 4.2.1.3). Catalysed by aconitate hydratase: 108783608. Alternatively: Citrate <=> Isocitrate (R01324, EC 4.2.1.3). Catalysed by aconitate hydratase: 108783608.
Step 3: Isocitrate => 2-Oxoglutarate. Isocitrate + NADP+ <=> Oxalosuccinate + NADPH + H+ (R01899, EC 1.1.1.42). Catalysed by isocitrate dehydrogenase: Idh (108779859). Then: Oxalosuccinate <=> 2-Oxoglutarate + CO2 (R00268, EC 1.1.1.42). Catalysed by isocitrate dehydrogenase: Idh. Alternatively: Isocitrate + NADP+ <=> 2-Oxoglutarate + CO2 + NADPH + H+ (R00267, EC 1.1.1.42). Catalysed by isocitrate dehydrogenase: Idh.

## Further reactions
- [Dihydrolipoyllysine-residue acetyltransferase] S-acetyldihydrolipoyllysine <=> Acetyl-CoA + Enzyme N6-(dihydrolipoyl)lysine. Acetyl-CoA + Enzyme N6-(dihydrolipoyl)lysine <=> CoA + [Dihydrolipoyllysine-residue acetyltransferase] S-acetyldihydrolipoyllysine (R02569, EC 2.3.1.12). Catalysed by pyruvate dehydrogenase E2 component (dihydrolipoyllysine-residue acetyltransferase): 108773533.
- Acetyl-CoA + Oxaloacetate <=> Citrate. ATP + Citrate + CoA <=> ADP + Orthophosphate + Acetyl-CoA + Oxaloacetate (R00352, EC 2.3.3.8). Catalysed by ATP citrate (pro-S)-lyase: ATPCL (108777170).
- Oxaloacetate => Phosphoenolpyruvate. GTP + Oxaloacetate <=> GDP + Phosphoenolpyruvate + CO2 (R00431, EC 4.1.1.32). Catalysed by phosphoenolpyruvate carboxykinase (GTP): 108773029.
- Oxaloacetate => Phosphoenolpyruvate. ITP + Oxaloacetate <=> IDP + Phosphoenolpyruvate + CO2 (R00726, EC 4.1.1.32). Catalysed by phosphoenolpyruvate carboxykinase (GTP): 108773029.
- Pyruvate => Oxaloacetate. ATP + Pyruvate + HCO3- <=> ADP + Orthophosphate + Oxaloacetate (R00344, EC 6.4.1.1). Catalysed by pyruvate carboxylase: PCB (108772939).

## Modules complete in this genome
- Citrate cycle, first carbon oxidation, oxaloacetate => 2-oxoglutarate (M00010)
- Citrate cycle, second carbon oxidation, 2-oxoglutarate => oxaloacetate (M00011)
- Gluconeogenesis, oxaloacetate => fructose-6P (M00003)
